Organism: Brevibacterium marinum. Proteins placed by automatic annotation (unreviewed entries).

Sub-pathway: AMP from IMP
Step 1 of 2: adenylosuccinate synthase (EC 6.3.4.4). Genes: purA (BKA07_003757, A0A846SBT2)
  IMP + L-aspartate + GTP = N(6)-(1,2-dicarboxyethyl)-AMP + GDP + phosphate + 2 H(+) [RHEA:15753]

Pathway: AMP biosynthesis via de novo pathway (purine metabolism) in Brevibacterium marinum.
